Ribosome 50S subunit in Prosthecochloris aestuarii DSM 271

Genome GCF_000020625.1 (Chlorobiota); 33 of 33 orthologous groups present.

- RplA, Ribosomal protein L1 (COG0081): PAES_RS01435 (WP_012504879.1, 229 aa)
- RplB, Ribosomal protein L2 (COG0090): PAES_RS10280 (WP_012506603.1, 279 aa)
- RplC, Ribosomal protein L3 (COG0087): PAES_RS10295 (WP_012506606.1, 209 aa)
- RplD, Ribosomal protein L4 (COG0088): PAES_RS10290 (WP_012506605.1, 208 aa)
- RplE, Ribosomal protein L5 (COG0094): PAES_RS10230 (WP_012506594.1, 196 aa)
- RplF, Ribosomal protein L6P/L9E (COG0097): PAES_RS10215 (WP_012506591.1, 180 aa)
- RplI, Ribosomal protein L9 (COG0359): PAES_RS00810 (WP_012504757.1, 148 aa)
- RplJ, Ribosomal protein L10 (COG0244): PAES_RS01440 (WP_012504880.1, 172 aa)
- RplK, Ribosomal protein L11 (COG0080): PAES_RS01430 (WP_012504878.1, 141 aa)
- RplL, Ribosomal protein L7/L12 (COG0222): PAES_RS01445 (WP_012504881.1, 126 aa)
- RplM, Ribosomal protein L13 (COG0102): PAES_RS09045 (WP_012506357.1, 149 aa)
- RplN, Ribosomal protein L14 (COG0093): PAES_RS10245 (WP_012506596.1, 122 aa)
- RplO, Ribosomal protein L15 (COG0200): PAES_RS10195 (WP_012506587.1, 184 aa)
- RplP, Ribosomal protein L16/L10AE (COG0197): PAES_RS10260 (WP_012506599.1, 139 aa)
- RplQ, Ribosomal protein L17 (COG0203): PAES_RS10155 (WP_012506579.1, 152 aa)
- RplR, Ribosomal protein L18 (COG0256): PAES_RS10210 (WP_012506590.1, 119 aa)
- RplS, Ribosomal protein L19 (COG0335): PAES_RS05115 (WP_012505594.1, 122 aa)
- RplT, Ribosomal protein L20 (COG0292): PAES_RS00825 (WP_012504760.1, 115 aa)
- RplU, Ribosomal protein L21 (COG0261): PAES_RS08000 (WP_012506152.1, 96 aa)
- RplV, Ribosomal protein L22 (COG0091): PAES_RS10270 (WP_012506601.1, 118 aa)
- RplW, Ribosomal protein L23 (COG0089): PAES_RS10285 (WP_012506604.1, 109 aa)
- RplX, Ribosomal protein L24 (COG0198): PAES_RS10235 (WP_012506595.1, 80 aa)
- RplY, Ribosomal protein L25 (general stress protein Ctc) (COG1825): PAES_RS07465 (WP_012506046.1, 201 aa)
- RpmA, Ribosomal protein L27 (COG0211): PAES_RS08005 (WP_012506153.1, 84 aa)
- RpmB, Ribosomal protein L28 (COG0227): PAES_RS02705 (WP_012505137.1, 72 aa)
- RpmC, Ribosomal protein L29 (COG0255): PAES_RS10255 (WP_012506598.1, 68 aa)
- RpmD, Ribosomal protein L30/L7E (COG1841): PAES_RS10200 (WP_012506588.1, 62 aa)
- RpmE, Ribosomal protein L31 (COG0254): PAES_RS09285 (WP_012506406.1, 72 aa)
- RpmF, Ribosomal protein L32 (COG0333): PAES_RS00900 (WP_012504775.1, 63 aa)
- RpmG, Ribosomal protein L33 (COG0267): PAES_RS07500 (WP_012506053.1, 59 aa)
- RpmH, Ribosomal protein L34 (COG0230): PAES_RS11600 (WP_012506857.1, 53 aa)
- RpmI, Ribosomal protein L35 (COG0291): PAES_RS00830 (WP_012504761.1, 64 aa)
- RpmJ, Ribosomal protein L36 (COG0257): PAES_RS12450 (WP_011889520.1, 38 aa)
